Histidine metabolism in Salmonella bongori N268 08
Subsystem of AGORA2 Salmonella bongori N268 08, a genome-scale metabolic model of Salmonella bongori N268 08, version 2.01. It holds 15 reactions and 14 genes.

reaction | equation | compartment | EC | gene rule | PMID
ATP phosphoribosyltransferase | ATP + 5-Phospho-alpha-D-ribose 1-diphosphate -> Diphosphate + 1-(5-Phosphoribosyl)-ATP | cytosol | 2.4.2.17 | A464_RS10610 | -
phosphoribosyl-ATP pyrophosphatase | H2O + 1-(5-Phosphoribosyl)-ATP -> H+ + Diphosphate + 1-(5-Phosphoribosyl)-AMP | cytosol | 3.6.1.31 | A464_RS10645 and A464_RS10645 | -
phosphoribosyl-AMP cyclohydrolase | H2O + 1-(5-Phosphoribosyl)-AMP -> 1-(5-Phosphoribosyl)-5-[(5-phosphoribosylamino)methylideneamino]imidazole-4-carboxamide | cytosol | 3.5.4.19 | A464_RS10645 and A464_RS10645 | -
1-(5-phosphoribosyl)-5-[(5-phosphoribosylamino)methylideneamino)imidazole-4-carboxamide isomerase | 1-(5-Phosphoribosyl)-5-[(5-phosphoribosylamino)methylideneamino]imidazole-4-carboxamide <-> 5-[(5-phospho-1-deoxyribulos-1-ylamino)methylideneamino]-1-(5-phosphoribosyl)imidazole-4-carboxamide | cytosol | 5.3.1.16 | A464_RS10635 | -
Imidazole-glycerol-3-phosphate synthase | L-glutamine + 5-[(5-phospho-1-deoxyribulos-1-ylamino)methylideneamino]-1-(5-phosphoribosyl)imidazole-4-carboxamide -> 5-Amino-1-(5-Phospho-D-ribosyl)imidazole-4-carboxamide + D-erythro-1-(Imidazol-4-yl)glycerol 3-phosphate + L-glutamate + H+ | cytosol | 2.4.2.- | (A464_RS10630 or A464_RS10695) and A464_RS10640 | -
imidazoleglycerol-phosphate dehydratase | D-erythro-1-(Imidazol-4-yl)glycerol 3-phosphate -> H2O + 3-(Imidazol-4-yl)-2-oxopropyl phosphate | cytosol | 4.2.1.19 | A464_RS10625 | -
Histidinol-phosphate aminotransferase (EC 2.6.1.9) | 2-Oxoglutarate + L-Histidinol phosphate <-> L-glutamate + 3-(Imidazol-4-yl)-2-oxopropyl phosphate | cytosol | 2.6.1.9 | unknown gene and A464_RS10620 | -
histidinol-phosphatase | H2O + L-Histidinol phosphate -> L-Histidinol + phosphate | cytosol | 3.1.3.15 | A464_RS10625 | -
L-histidinol:NAD+ oxidoreductase | L-Histidinol + NAD+ <-> H+ + L-Histidinal + NADH | cytosol | - | A464_RS10615 | -
L-histidinal:NAD+ oxidoreductase | H2O + L-Histidinal + NAD+ -> 2 H+ + L-histidine + NADH | cytosol | - | A464_RS10615 | -
Histidase | L-histidine -> Ammonium + Urocanate | cytosol | 4.3.1.3 | A464_RS03695 | -
Urocanase | H2O + Urocanate -> 4-Imidazolone-5-propanoate | cytosol | 4.2.1.49 | A464_RS03690 | -
Imidazolonepropionase | 4-Imidazolone-5-propanoate + H2O -> N-Formimidoyl-L-glutamate + H+ | cytosol | 3.5.2.7 | A464_RS03675 | -
formimidoylglutamase | N-Formimidoyl-L-glutamate + H2O + H+ -> Formamide + L-glutamate | cytosol | 3.5.3.8 | A464_RS03680 | -
iad[c] amidohydrolase | H2O + Indole-3-acetamide -> indole-3-acetate + Ammonium | cytosol | 3.5.1.4 | A464_RS01295 | -